Path2Models BMID000000141097: Pantothenate and CoA biosynthesis
Organism: Haloarcula marismortui (strain ATCC 43049 / DSM 3752 / JCM 8966 / VKM B-1809)
17 reactions and 33 genes.
The model assigns no subsystems; reactions are grouped by the KEGG pathway of their KEGG reaction, so a group may be only a fragment of its pathway. Arrows are two-way because the pipeline did not curate directions.

- H(+) + uracil + NADPH ⇌ NADP(+) + 5,6-dihydrouracil in the intracellular. 5,6-Dihydrouracil:NADP+ oxidoreductase (EC 1.3.1.1, 1.3.1.2), encoded by RR_RS04255 [rrnAC0052] or MetaCyc_GJDH_48_MONOMER. KEGG R00978.
- H(+) + NADH(2-) + uracil ⇌ 5,6-dihydrouracil + NAD(+) in the intracellular. 5,6-Dihydrouracil:NAD+ oxidoreductase (EC 1.3.1.1), encoded by RR_RS04255 [rrnAC0052]. KEGG R00977.
- H(+) + NADPH + 2-dehydropantoate ⇌ NADP(+) + (R)-pantoate in the intracellular. (R)-Pantoate:NADP+ 2-oxidoreductase (EC 1.1.1.169), encoded by RR_RS17620 [rrnAC3068] or MetaCyc_GJDH_2753_MONOMER. KEGG R02472.
- H(+) + 2-acetyllactate + NADPH ⇌ NADP(+) + 2,3-dihydroxy-3-methylbutanoate in the intracellular. 2,3-Dihydroxy-3-methylbutanoate:NADP+ oxidoreductase (isomerizing) (EC 1.1.1.86), encoded by ilvC [rrnAC0332] or MetaCyc_GJDH_301_MONOMER. KEGG R03051, R04439.
- 2,3-dihydroxy-3-methylbutanoate ⇌ H2O + 3-methyl-2-oxobutanoate in the intracellular. 2,3-Dihydroxy-3-methylbutanoate hydro-lyase (EC 4.2.1.9), encoded by ilvD [rrnAC0302] or MetaCyc_GJDH_276_MONOMER. KEGG R01209, R04441.
- 3-methyl-2-oxobutanoate + L-glutamate ⇌ L-valine zwitterion + 2-oxoglutarate in the intracellular. L-Valine:2-oxoglutarate aminotransferase (EC 2.6.1.42, 2.6.1.6), encoded by RR_RS07125 [rrnAC0711] or RR_RS17635 [rrnAC3071] or MetaCyc_GJDH_628_MONOMER or MetaCyc_GJDH_2756_MONOMER. KEGG R01214.
- (6R)-5,10-methylenetetrahydrofolate + H2O + 3-methyl-2-oxobutanoate ⇌ (6S)-5,6,7,8-tetrahydrofolate + 2-dehydropantoate in the intracellular. 5,10-Methylenetetrahydrofolate:3-methyl-2-oxobutanoate hydroxymethyltransferase (EC 2.1.2.11), encoded by panB [rrnAC0878] or MetaCyc_GJDH_783_MONOMER. KEGG R01226.
- H(+) + (R)-4-phosphonatopantoate + ADP ⇌ ATP + (R)-pantoate in the intracellular. ATP:(R)-pantoate 4-phosphotransferase (EC 2.7.1.169), encoded by RR_RS11490 [rrnAC1672] or MetaCyc_GJDH_1525_MONOMER. KEGG R09378.
- 2 H(+) + H2O + N-carbamoyl-beta-alaninate ⇌ CO(2) + beta-alanine zwitterion + NH4(+) in the intracellular. N-Carbamoyl-beta-alanine amidohydrolase (EC 3.5.1.6), encoded by RR_RS03375 [pNG7248]. KEGG R00905.
- H(+) + diphosphate(3-) + AMP + (R)-4'-phosphopantothenate ⇌ beta-alanine zwitterion + (R)-4-phosphonatopantoate + ATP in the intracellular. (R)-4-phosphopantoate:beta-alanine ligase (AMP-forming) (EC 6.3.2.36), encoded by RR_RS11995 [rrnAC1793] or MetaCyc_GJDH_1627_MONOMER. KEGG R09379.
- H(+) + 2 pyruvate ⇌ CO(2) + 2-acetyllactate in the intracellular. pyruvate:pyruvate acetaldehydetransferase (decarboxylating) (EC 2.2.1.6, 4.1.3.18), encoded by RR_RS04635 [rrnAC0134] or ilvB [rrnAC0330] or ilvN [rrnAC0331] or RR_RS20610 [rrnB0209] or MetaCyc_GJDH_299_MONOMER or MetaCyc_GJDH_3732_MONOMER or MetaCyc_GJDH_125_MONOMER or MetaCyc_GJDH_300_MONOMER. KEGG R00006, R00226.
- H(+) + N-[(R)-4-phosphonatopantothenoyl]-L-cysteinate ⇌ CO(2) + D-pantetheine 4'-phosphate in the intracellular. N-[(R)-4'-Phosphopantothenoyl]-L-cysteine carboxy-lyase (EC 4.1.1.36), encoded by coaBC [rrnAC3539] or MetaCyc_GJDH_3178_MONOMER. KEGG R03269.
- H(+) + ATP + D-pantetheine 4'-phosphate ⇌ diphosphate(3-) + 3'-dephospho-CoA(2-) in the intracellular. ATP:pantetheine-4'-phosphate adenylyltransferase (EC 2.7.7.3), encoded by RR_RS07855 [rrnAC0868] or RR_RS14135 [rrnAC2278] or MetaCyc_GJDH_774_MONOMER or MetaCyc_GJDH_2049_MONOMER. KEGG R03035.
- H2O + 3'-dephospho-CoA(2-) ⇌ 2 H(+) + AMP + D-pantetheine 4'-phosphate in the intracellular. Dephospho-CoA nucleotidohydrolase (EC 3.6.1.9), encoded by RR_RS07855 [rrnAC0868] or RR_RS14135 [rrnAC2278]. KEGG R03036.
- H(+) + CoA + ADP ⇌ ATP + 3'-dephospho-CoA(2-) in the intracellular. ATP:dephospho-CoA 3'-phosphotransferase (EC 2.7.1.24), no gene assigned. KEGG R00130.
- H(+) + diphosphate(3-) + AMP + N-[(R)-4-phosphonatopantothenoyl]-L-cysteinate ⇌ ATP + (R)-4'-phosphopantothenate + L-cysteine zwitterion in the intracellular. (R)-4'-Phosphopantothenate:L-cysteine ligase (EC 6.3.2.5), encoded by coaBC [rrnAC3539]. KEGG R04230.
- (R)-4'-phosphopantothenate + L-cysteine zwitterion + CTP(3-) ⇌ H(+) + diphosphate(3-) + CMP + N-[(R)-4-phosphonatopantothenoyl]-L-cysteinate in the intracellular. (R)-4'-Phosphopantothenate:L-cysteine ligase (EC 6.3.2.5), encoded by coaBC [rrnAC3539] or MetaCyc_GJDH_3178_MONOMER. KEGG R04231.